Organism: Leptospira alexanderi serovar Manhao 3 str. L 60. Proteins placed by automatic annotation (unreviewed entries).

Sub-pathway: N(2)-acetyl-L-ornithine from L-glutamate
Step 1 of 4: amino-acid N-acetyltransferase (EC 2.3.1.1); glutamate N-acetyltransferase (EC 2.3.1.35). Genes: argJ (LEP1GSC062_2470, V6I093)
  L-glutamate + acetyl-CoA = N-acetyl-L-glutamate + CoA + H(+) [RHEA:24292]
  N(2)-acetyl-L-ornithine + L-glutamate = N-acetyl-L-glutamate + L-ornithine [RHEA:15349]
Step 2 of 4: acetylglutamate kinase (EC 2.7.2.8). Genes: argB (LEP1GSC062_3122, V6HVE2)
  N-acetyl-L-glutamate + ATP = N-acetyl-L-glutamyl 5-phosphate + ADP [RHEA:14629]
Step 3 of 4: N-acetyl-gamma-glutamyl-phosphate reductase (EC 1.2.1.38). Genes: argC (LEP1GSC062_3723, V6I1A9)
  N-acetyl-L-glutamate 5-semialdehyde + phosphate + NADP(+) = N-acetyl-L-glutamyl 5-phosphate + NADPH + H(+) [RHEA:21588]
Step 4 of 4: acetylornithine transaminase (EC 2.6.1.11). Genes: argD (LEP1GSC062_3699, V6I075)
  N(2)-acetyl-L-ornithine + 2-oxoglutarate = N-acetyl-L-glutamate 5-semialdehyde + L-glutamate [RHEA:18049]

Sub-pathway: carbamoyl phosphate from bicarbonate
Step 1 of 1: carbamoyl-phosphate synthase (glutamine-hydrolyzing) (EC 6.3.5.5). Genes: carA (LEP1GSC062_0771, V6I159)
  hydrogencarbonate + L-glutamine + 2 ATP + H2O = carbamoyl phosphate + L-glutamate + 2 ADP + phosphate + 2 H(+) [RHEA:18633]
  L-glutamine + H2O = L-glutamate + NH4(+) [RHEA:15889]

Sub-pathway: L-arginine from L-ornithine and carbamoyl phosphate
Step 2 of 3: argininosuccinate synthase (EC 6.3.4.5). Genes: argG (LEP1GSC062_0290, V6HSF0)
  L-citrulline + L-aspartate + ATP = 2-(N(omega)-L-arginino)succinate + AMP + diphosphate + H(+) [RHEA:10932]
Step 3 of 3: argininosuccinate lyase (EC 4.3.2.1). Genes: argH (LEP1GSC062_3621, V6IF72)
  2-(N(omega)-L-arginino)succinate = fumarate + L-arginine [RHEA:24020]

Pathway: L-arginine biosynthesis (amino-acid biosynthesis) in Leptospira alexanderi serovar Manhao 3 str. L 60.
